One subsystem of EMBL GEMs Ekhidna lutea DSM 19307, a genome-scale metabolic model of Ekhidna lutea DSM 19307: 5 reactions and 8 genes.
The model file names no subsystems; reactions are grouped by the subsystem or pathway that their identifiers have in BiGG, VMH, KEGG or MetaCyc, so a group may be only a fragment of its pathway.

- L-Alanine ⇌ D-Alanine in the cytosol. Alanine racemase (EC 5.1.1.1), encoded by WP_089355679.1 or WP_089356377.1.
- 2-Oxoglutarate + L-Alanine ⇌ L-Glutamate + Pyruvate in the cytosol. L-alanine transaminase (EC 2.6.1.2), encoded by WP_089355148.1 or WP_089355999.1.
- 2-Oxoglutarate + L-Aspartate ⇌ L-Glutamate + Oxaloacetate in the cytosol. Aspartate transaminase (EC 2.6.1.1), encoded by WP_089355148.1 or WP_089355557.1 or WP_089355999.1 or WP_089356309.1 or WP_089356526.1.
- L-Asparagine + H2O → L-Aspartate + Ammonium in the cytosol. L-asparaginase (EC 3.5.1.38), encoded by WP_089356078.1.
- L-Asparagine + H2O → L-Aspartate + Ammonium in the periplasm. L-asparaginase (EC 3.5.1.38), encoded by WP_089356078.1.

Subsystem: Alanine and Aspartate Metabolism